# CRELD1
Organism: Homo sapiens
Evidence: text mining, prediction, high-throughput screens or automatic expansion of pathway diagrams; not curated as such by hand
Identifier: Q96HD1
Protein name: Protein disulfide isomerase CRELD1

Text-mined or predicted regulation:
Transcription factors without a cited paper, each regulates transcription of CRELD1: CTCF, E2F4, EGR1, ETS1, FOS, TFAP2C [PAZAR, DoRothEA confidence D]